Pathway: Carbon fixation in photosynthetic organisms - Haemophilus ducreyi
KEGG pathway hdu00710
Organism: Haemophilus ducreyi (Prokaryotes > Bacteria > other Gammaproteobacteria > Haemophilus)
Projected from a reference pathway through KEGG orthologs, so not all of it need apply to this organism.
Class: Metabolism > Energy metabolism

Reductive pentose phosphate cycle (Calvin cycle) (module M00165, partly present)
1) CO2 + D-Ribulose 1,5-bisphosphate => 3-Phospho-D-glycerate. Reaction R00024. No gene is listed for this step.
2) 3-Phospho-D-glycerate => 3-Phospho-D-glyceroyl phosphate. ATP + 3-Phospho-D-glycerate <=> ADP + 3-Phospho-D-glyceroyl phosphate (R01512, EC 2.7.2.3). Catalysed by phosphoglycerate kinase: pgk (HD_0865).
3) 3-Phospho-D-glyceroyl phosphate => D-Glyceraldehyde 3-phosphate. D-Glyceraldehyde 3-phosphate + Orthophosphate + NAD+ <=> 3-Phospho-D-glyceroyl phosphate + NADH + H+ (R01061, EC 1.2.1.12). Catalysed by glyceraldehyde 3-phosphate dehydrogenase (phosphorylating): gapA (HD_1291).
4) D-Glyceraldehyde 3-phosphate <=> Glycerone phosphate (R01015, EC 5.3.1.1). Catalysed by triosephosphate isomerase (TIM): tpiA (HD_0762).
5) D-Glyceraldehyde 3-phosphate + Glycerone phosphate => D-Fructose 1,6-bisphosphate. D-Fructose 1,6-bisphosphate <=> Glycerone phosphate + D-Glyceraldehyde 3-phosphate (R01068, EC 4.1.2.13). Catalysed by fructose-bisphosphate aldolase, class II: fbaA (HD_0864).
6) D-Fructose 1,6-bisphosphate => D-Fructose 6-phosphate. D-Fructose 1,6-bisphosphate + H2O <=> D-Fructose 6-phosphate + Orthophosphate (R00762, EC 3.1.3.11). Catalysed by fructose-1,6-bisphosphatase I: fbp (HD_0702).
7) D-Fructose 6-phosphate + D-Glyceraldehyde 3-phosphate <=> D-Erythrose 4-phosphate + D-Xylulose 5-phosphate (R01067, EC 2.2.1.1). Catalysed by transketolase: tktA (HD_1723).
8) D-Erythrose 4-phosphate + Glycerone phosphate => Sedoheptulose 1,7-bisphosphate. Sedoheptulose 1,7-bisphosphate <=> Glycerone phosphate + D-Erythrose 4-phosphate (R01829, EC 4.1.2.13). Catalysed by fructose-bisphosphate aldolase, class II: fbaA.
9) From the product of step 7: D-Erythrose 4-phosphate + D-Fructose 6-phosphate => Sedoheptulose 7-phosphate + D-Glyceraldehyde 3-phosphate. Sedoheptulose 7-phosphate + D-Glyceraldehyde 3-phosphate <=> D-Erythrose 4-phosphate + D-Fructose 6-phosphate (R08575, EC 2.2.1.2). Catalysed by transaldolase: tal (HD_0310).
10) From the product of step 8: Sedoheptulose 1,7-bisphosphate => Sedoheptulose 7-phosphate. Reaction R01845. No gene is listed for this step.
11) Sedoheptulose 7-phosphate + D-Glyceraldehyde 3-phosphate <=> D-Ribose 5-phosphate + D-Xylulose 5-phosphate (R01641, EC 2.2.1.1). Catalysed by transketolase: tktA.
12) D-Ribose 5-phosphate <=> D-Ribulose 5-phosphate (R01056, EC 5.3.1.6). Catalysed by ribose 5-phosphate isomerase A: rpiA (HD_0199).
13) From the product of step 11: D-Xylulose 5-phosphate => D-Ribulose 5-phosphate. D-Ribulose 5-phosphate <=> D-Xylulose 5-phosphate (R01529, EC 5.1.3.1). Catalysed by ribulose-phosphate 3-epimerase: rpe (HD_1929).
14) D-Ribulose 5-phosphate => D-Ribulose 1,5-bisphosphate. Reaction R01523. No gene is listed for this step.

Further reactions
  Oxaloacetate => (S)-Malate. (S)-Malate + NAD+ <=> Oxaloacetate + NADH + H+ (R00342, EC 1.1.1.37). Catalysed by malate dehydrogenase: mdh (HD_0264).
  Oxaloacetate => Phosphoenolpyruvate. ATP + Oxaloacetate <=> ADP + Phosphoenolpyruvate + CO2 (R00341, EC 4.1.1.49). Catalysed by phosphoenolpyruvate carboxykinase (ATP): pckA (HD_1331).
  (S)-Malate <=> Pyruvate + CO2. (S)-Malate + NADP+ <=> Pyruvate + CO2 + NADPH + H+ (R00216, EC 1.1.1.40). Catalysed by malate dehydrogenase (oxaloacetate-decarboxylating)(NADP+): maeA (HD_1247).
